Biotin biosynthesis in Antrihabitans cavernicola

Class: Cofactor biosynthesis. Proteins placed by automatic annotation (unreviewed entries).

Sub-pathway: 7,8-diaminononanoate from 8-amino-7-oxononanoate (SAM route)
Step 1 of 1: adenosylmethionine--8-amino-7-oxononanoate transaminase (EC 2.6.1.62). Genes: bioA (FOY51_20560, A0A5A7S8Q2)
  (8S)-8-amino-7-oxononanoate + S-adenosyl-L-methionine = S-adenosyl-4-methylsulfanyl-2-oxobutanoate + (7R,8S)-7,8-diammoniononanoate [RHEA:16861]

Sub-pathway: biotin from 7,8-diaminononanoate
Step 1 of 2: dethiobiotin synthase (EC 6.3.3.3). Genes: bioD (FOY51_20570, A0A5A7S904)
  (7R,8S)-7,8-diammoniononanoate + CO2 + ATP = (4R,5S)-dethiobiotin + ADP + phosphate + 3 H(+) [RHEA:15805]
Step 2 of 2: biotin synthase (EC 2.8.1.6). Genes: bioB (FOY51_20600, A0A5A7S9Y5)
  (4R,5S)-dethiobiotin + (sulfur carrier)-SH + 2 reduced [2Fe-2S]-[ferredoxin] + 2 S-adenosyl-L-methionine = (sulfur carrier)-H + biotin + 2 5'-deoxyadenosine + 2 L-methionine + 2 oxidized [2Fe-2S]-[ferredoxin] [RHEA:22060]
